Organism: Apis cerana cerana. Proteins placed by automatic annotation (unreviewed entries).

Sub-pathway: 5,6,7,8-tetrahydrofolate from 7,8-dihydrofolate
Step 1 of 1: dihydrofolate reductase (EC 1.5.1.3). Genes: APICC_02543 (A0A2A3EIV5)
  (6S)-5,6,7,8-tetrahydrofolate + NADP(+) = 7,8-dihydrofolate + NADPH + H(+) [RHEA:15009]

Pathway: tetrahydrofolate biosynthesis (cofactor biosynthesis) in Apis cerana cerana.
